XMP biosynthesis via salvage pathway in Pseudomonas abietaniphila

Class: Purine metabolism. Proteins placed by automatic annotation (unreviewed entries).

Sub-pathway: XMP from xanthine
Step 1 of 1: xanthine phosphoribosyltransferase (EC 2.4.2.22). Genes: xpt (SAMN05216605_11091, A0A1G8HHA1)
  XMP + diphosphate = xanthine + 5-phospho-alpha-D-ribose 1-diphosphate [RHEA:10800]
